7-cyano-7-deazaguanine biosynthesis in Natronoarchaeum philippinense

Class: Purine metabolism. Proteins placed by automatic annotation (unreviewed entries).

Member: 7-carboxy-7-deazaguanine synthase (EC 4.3.99.3). Genes: queE (SAMN06269185_2175, A0A285NVE6)
  6-carboxy-5,6,7,8-tetrahydropterin + H(+) = 7-carboxy-7-carbaguanine + NH4(+) [RHEA:27974]
Member: 7-cyano-7-deazaguanine synthase (EC 6.3.4.20). Genes: queC (SAMN06269185_2174, A0A285NWY2)
  7-carboxy-7-carbaguanine + NH4(+) + 2 ATP = 7-cyano-7-carbaguanine + 2 AMP + 2 diphosphate + 2 H(+) [RHEA:27982]
